Pyridoxal 5'-phosphate salvage in Sulfitobacter donghicola DSW-25 = KCTC 12864 = JCM 14565

Class: Cofactor metabolism. Proteins placed by automatic annotation (unreviewed entries).

Sub-pathway: pyridoxal 5'-phosphate from pyridoxine 5'-phosphate
Step 1 of 1: pyridoxal 5'-phosphate synthase (EC 1.4.3.5). Genes: pdxH (DSW25_10935, A0A073IVZ8)
  pyridoxine 5'-phosphate + O2 = pyridoxal 5'-phosphate + H2O2 [RHEA:15149]
  pyridoxamine 5'-phosphate + O2 + H2O = pyridoxal 5'-phosphate + H2O2 + NH4(+) [RHEA:15817]
